One subsystem of G._dulcis_model (Drrachelmoore/Gloeocapsopsis_dulcis-GEM), a genome-scale metabolic model of Gloeocapsopsis dulcis: 4 reactions.
The model file names no subsystems; reactions are grouped by the subsystem or pathway that their identifiers have in BiGG, VMH, KEGG or MetaCyc, so a group may be only a fragment of its pathway.

1. thiazole phosphate synthesis
   ATP + L-Tyrosine + L-Cysteine + 1-deoxy-D-xylulose5-phosphate -> H2O + CO2 + PPi + AMP + L-Alanine + 2 H+ + 4-Methyl-5--2-phosphoethyl-thiazole + 4-Hydroxy-benzylalcohol  (cytosol)
   Rhea 26298; MetaNetX MNXR104858

2. O-Succinylbenzoyl-CoA 1,4-dihydroxy-2-naphthoate-lyase, EC 4.1.3.36
   Succinylbenzoyl-CoA -> CoA + 1-4-Dihydroxy-2-naphthoate  (cytosol)
   Rhea 15528; KEGG R04150; MetaNetX MNXR102012, MNXR142018

3. Cobalt-precorrin-2 C(20)-methyltransferase, EC 2.1.1.151
   S-Adenosyl-L-methionine + 2 H+ + Cobalt-precorrin 2 <-> S-Adenosyl-homocysteine + Cobalt-precorrin 3  (cytosol)
   MetaNetX MNXR96832

4. 4-amino-2-methyl-5-phosphomethylpyrimidine synthetase
   H2O + NAD + AIR <-> NADH + 2 Formate + 4 H+ + 4-Amino-5-phosphomethyl-2-methylpyrimidine  (cytosol)
   MetaNetX MNXR135733

Subsystem: Cofactor and Prosthetic Group Biosynthesis